Redox homeostasis > thiol-based redox regulation > thioredoxin activities > plastidial thioredoxin (CDSP32)
Chenopodium quinoa, MapMan bin assignment (MapMan store resource 546)

Identifier: 10.4.3.10
Parent bin: Redox homeostasis > thiol-based redox regulation > thioredoxin activities

Genes assigned to this bin (2):
- aur62013879-ra
- aur62036715-ra
